Carbon fixation in photosynthetic organisms in Streptococcus rubneri
Subsystem of 1234680.3 (emmamglass/ProbioticsAndWomensHealth), a genome-scale metabolic model of Streptococcus rubneri. It holds 3 reactions and 3 genes.
The model file names no subsystems; reactions are grouped by the subsystem or pathway that their identifiers have in BiGG, VMH, KEGG or MetaCyc, so a group may be only a fragment of its pathway.
Identifiers like apv:Apar_0129 are KEGG genes, often of other species, which seem to stand in for this genome's matching genes.

- D-fructose-6-phosphate + Glyceraldehyde3-phosphate <=> D-Xylulose5-phosphate + D-Erythrose4-phosphate in the cytosol. Transketolase, Putative (EC 2.2.1.1), encoded by apv:Apar_0129.
- Glycerone-phosphate + D-Erythrose4-phosphate <=> Sedoheptulose 1,7-bisphosphate in the cytosol. Sedoheptulose 1,7-Bisphosphate D-Glyceraldehyde-3-Phosphate-Lyase (EC 4.1.2.-, 4.1.2.13), encoded by sig:N596_08990.
- 6-O-phosphonato-beta-D-fructofuranose + Phosphate => H2O + Acetylphosphate + D-Erythrose4-phosphate in the cytosol. D-fructose-6-phosphate D-erythrose-4-phosphate-lyase (adding phosphate, acetyl-phosphate-forming) (EC 4.1.2.22), encoded by stra:ATM98_05190.